Organism: Mycobacterium ulcerans Agy99. Proteins placed by automatic annotation (unreviewed entries).

Sub-pathway: GMP from XMP (L-Gln route)
Step 1 of 1: GMP synthase (glutamine-hydrolyzing) (EC 6.3.5.2). Genes: guaA (MUL_0913, A0PMH3)
  XMP + L-glutamine + ATP + H2O = GMP + L-glutamate + AMP + diphosphate + 2 H(+) [RHEA:11680]

Pathway: GMP biosynthesis (purine metabolism) in Mycobacterium ulcerans Agy99.
